# Ribosome - Pectobacterium araliae
KEGG pathway parl03010
Organism: Pectobacterium araliae (Prokaryotes > Bacteria > Enterobacteria > Pectobacterium)
Derived from the reference map by orthology, which does not show that the pathway is active here.
Only part of this genome's gene assignments is listed here.
Class: Genetic Information Processing > Translation

Genes
rplA (PEC302110_37660): large subunit ribosomal protein L1 [K02863]
rplJ (PEC302110_37650): large subunit ribosomal protein L10 [K02864]
rplK (PEC302110_37670): large subunit ribosomal protein L11 [K02867]
rplN (PEC302110_03610): large subunit ribosomal protein L14 [K02874]
rplO (PEC302110_03700): large subunit ribosomal protein L15 [K02876]
rplP (PEC302110_03580): large subunit ribosomal protein L16 [K02878]
rplQ (PEC302110_03760): large subunit ribosomal protein L17 [K02879]
rplR (PEC302110_03670): large subunit ribosomal protein L18 [K02881]
rplB (PEC302110_03540): large subunit ribosomal protein L2 [K02886]
rplT (PEC302110_18870): large subunit ribosomal protein L20 [K02887]
rplU (PEC302110_05970): large subunit ribosomal protein L21 [K02888]
rplV (PEC302110_03560): large subunit ribosomal protein L22 [K02890]
rplW (PEC302110_03530): large subunit ribosomal protein L23 [K02892]
rplX (PEC302110_03620): large subunit ribosomal protein L24 [K02895]
rplY (PEC302110_16240): large subunit ribosomal protein L25 [K02897]
rpmA (PEC302110_05980): large subunit ribosomal protein L27 [K02899]
rpmB (PEC302110_00810): large subunit ribosomal protein L28 [K02902]
rpmC (PEC302110_03590): large subunit ribosomal protein L29 [K02904]
rplC (PEC302110_03510): large subunit ribosomal protein L3 [K02906]
rpmD (PEC302110_03690): large subunit ribosomal protein L30 [K02907]
rpmF (PEC302110_24110): large subunit ribosomal protein L32 [K02911]
rpmG (PEC302110_00820): large subunit ribosomal protein L33 [K02913]
rpmI (PEC302110_18860): large subunit ribosomal protein L35 [K02916]
rplE (PEC302110_03630): large subunit ribosomal protein L5 [K02931]
rplL (PEC302110_37640): large subunit ribosomal protein L7/L12 [K02935]
rplI (PEC302110_31950): large subunit ribosomal protein L9 [K02939]
rpsA (PEC302110_17300): small subunit ribosomal protein S1 [K02945]
rpsK (PEC302110_03730): small subunit ribosomal protein S11 [K02948]
rpsL (PEC302110_03440): small subunit ribosomal protein S12 [K02950]
rpsM (PEC302110_03720): small subunit ribosomal protein S13 [K02952]
rpsN (PEC302110_03640): small subunit ribosomal protein S14 [K02954]
rpsO (PEC302110_06250): small subunit ribosomal protein S15 [K02956]
rpsP (PEC302110_29550): small subunit ribosomal protein S16 [K02959]
rpsQ (PEC302110_03600): small subunit ribosomal protein S17 [K02961]
rpsR (PEC302110_31960): small subunit ribosomal protein S18 [K02963]
rpsS (PEC302110_03550): small subunit ribosomal protein S19 [K02965]
rpsB (PEC302110_09210): small subunit ribosomal protein S2 [K02967]
rpsT (PEC302110_05450): small subunit ribosomal protein S20 [K02968]
rpsU (PEC302110_33640): small subunit ribosomal protein S21 [K02970]
rpsC (PEC302110_03570): small subunit ribosomal protein S3 [K02982]
rpsD (PEC302110_03740): small subunit ribosomal protein S4 [K02986]
rpsE (PEC302110_03680): small subunit ribosomal protein S5 [K02988]
rpsF (PEC302110_31980): small subunit ribosomal protein S6 [K02990]
rpsG (PEC302110_03450): small subunit ribosomal protein S7 [K02992]
rpsH (PEC302110_03650): small subunit ribosomal protein S8 [K02994]
rpsI (PEC302110_36750): small subunit ribosomal protein S9 [K02996]
